AGORA2 Subdoligranulum variabile DSM 15176: Tyrosine metabolism
Organism: Subdoligranulum variabile DSM 15176
4 reactions and 4 genes.

1. Arogenate dehydrogenase (NAD+) (L_AROND), EC 1.3.1.43
   L-Arogenate + NAD+ ⇌ CO2 + NADH + L-tyrosine  (cytosol)
   Genes: 411471.5.peg.2642 or 411471.5.peg.3381

2. Tyrosine Transaminase (TYRTA), EC 2.6.1.1, 2.6.1.5, 2.6.1.57, 2.6.1.9
   2-Oxoglutarate + L-tyrosine ⇌ 3-(4-hydroxyphenyl)pyruvate + L-glutamate  (cytosol)
   Genes: 411471.5.2707.peg or 411471.5.3445.peg

3. prephenate dehydrogenase (PPND), EC 1.3.1.12
   NAD+ + Prephenate → 3-(4-hydroxyphenyl)pyruvate + CO2 + NADH  (cytosol)
   Genes: 411471.5.peg.2642 or 411471.5.peg.3381

4. PrephenateNADP+ oxidoreductase(decarboxylating) (PPND2), EC 1.3.1.13
   NADP+ + Prephenate → 3-(4-hydroxyphenyl)pyruvate + CO2 + NADPH  (cytosol)
   Genes: 411471.5.peg.2642 or 411471.5.peg.3381